GMP biosynthesis in Labilibaculum filiforme

Class: Purine metabolism. Proteins placed by automatic annotation (unreviewed entries).

Sub-pathway: GMP from XMP (L-Gln route)
Step 1 of 1: GMP synthase (glutamine-hydrolyzing) (EC 6.3.5.2). Genes: guaA (BZG02_19355, A0A2N3HQU9)
  XMP + L-glutamine + ATP + H2O = GMP + L-glutamate + AMP + diphosphate + 2 H(+) [RHEA:11680]
